Pantothenate and CoA biosynthesis - Shewanella sediminis
KEGG pathway sse00770
Organism: Shewanella sediminis (Prokaryotes > Bacteria > other Gammaproteobacteria > Shewanella)
Projected from a reference pathway through KEGG orthologs, so not all of it need apply to this organism.
Class: Metabolism > Metabolism of cofactors and vitamins

[Coenzyme A biosynthesis, pantothenate => CoA (module M00120, complete in this genome)]
1. Pantothenate => D-4'-Phosphopantothenate. ATP + Pantothenate <=> ADP + D-4'-Phosphopantothenate (R03018, EC 2.7.1.33). Catalysed by type I pantothenate kinase: Ssed_4333.
2. D-4'-Phosphopantothenate => (R)-4'-Phosphopantothenoyl-L-cysteine. CTP + D-4'-Phosphopantothenate + L-Cysteine <=> CMP + Diphosphate + (R)-4'-Phosphopantothenoyl-L-cysteine (R04231, EC 6.3.2.5). Catalysed by phosphopantothenoylcysteine decarboxylase / phosphopantothenate---cysteine ligase: Ssed_0384.
3. (R)-4'-Phosphopantothenoyl-L-cysteine => Pantetheine 4'-phosphate. (R)-4'-Phosphopantothenoyl-L-cysteine <=> Pantetheine 4'-phosphate + CO2 (R03269, EC 4.1.1.36). Catalysed by phosphopantothenoylcysteine decarboxylase / phosphopantothenate---cysteine ligase: Ssed_0384.
4. Pantetheine 4'-phosphate <=> Dephospho-CoA. ATP + Pantetheine 4'-phosphate <=> Diphosphate + Dephospho-CoA (R03035, EC 2.7.7.3). Catalysed by pantetheine-phosphate adenylyltransferase: Ssed_0115.
5. Dephospho-CoA => CoA. ATP + Dephospho-CoA <=> ADP + CoA (R00130, EC 2.7.1.24). Catalysed by dephospho-CoA kinase: Ssed_0422.

[Pantothenate biosynthesis, valine/L-aspartate => pantothenate (module M00119, partly present)]
1. L-Valine <=> 3-Methyl-2-oxobutanoic acid. L-Valine + 2-Oxoglutarate <=> 3-Methyl-2-oxobutanoic acid + L-Glutamate (R01214, EC 2.6.1.42). Catalysed by branched-chain amino acid aminotransferase: Ssed_4163, Ssed_4176.
2. 3-Methyl-2-oxobutanoic acid => 2-Dehydropantoate. 5,10-Methylenetetrahydrofolate + 3-Methyl-2-oxobutanoic acid + H2O <=> Tetrahydrofolate + 2-Dehydropantoate (R01226, EC 2.1.2.11). Catalysed by 3-methyl-2-oxobutanoate hydroxymethyltransferase: Ssed_3903.
3. 2-Dehydropantoate <=> (R)-Pantoate. (R)-Pantoate + NADP+ <=> 2-Dehydropantoate + NADPH + H+ (R02472, EC 1.1.1.169). Catalysed by 2-dehydropantoate 2-reductase: Ssed_3445.
4. New starting compound: L-Aspartate => beta-Alanine. L-Aspartate <=> beta-Alanine + CO2 (R00489, EC 4.1.1.11). Catalysed by aspartate 1-decarboxylase: Ssed_2780.
5. (R)-Pantoate + beta-Alanine => Pantothenate. ATP + (R)-Pantoate + beta-Alanine <=> AMP + Diphosphate + Pantothenate (R02473, EC 6.3.2.1). Catalysed by pantoate--beta-alanine ligase: Ssed_3904.

[Further reactions]
- Pantetheine 4'-phosphate <=> Dephospho-CoA. Dephospho-CoA + H2O <=> Pantetheine 4'-phosphate + AMP (R03036, EC 3.6.1.9). Catalysed by nucleoside triphosphate diphosphatase: Ssed_1288.
- CoA + Apo-[acyl-carrier protein] => Acyl-carrier protein + Adenosine 3',5'-bisphosphate. CoA + Apo-[acyl-carrier protein] <=> Adenosine 3',5'-bisphosphate + Acyl-carrier protein (R01625, EC 2.7.8.7, 2.7.8.-). Catalysed by holo-[acyl-carrier protein] synthase: Ssed_1152; 4'-phosphopantetheinyl transferase: Ssed_3186.
- Acyl-carrier protein => Pantetheine 4'-phosphate + Apo-[acyl-carrier protein]. Acyl-carrier protein + H2O <=> Pantetheine 4'-phosphate + Apo-[acyl-carrier protein] (R01623, EC 3.1.4.14). Catalysed by acyl carrier protein phosphodiesterase: Ssed_2895.
- Pyruvate => (S)-2-Acetolactate. (S)-2-Acetolactate + CO2 <=> 2 Pyruvate (R00226, EC 2.2.1.6). Catalysed by acetolactate synthase I/II/III large subunit: Ssed_0871, Ssed_2666, Ssed_4165; acetolactate synthase I/III small subunit: Ssed_2667; acetolactate synthase II small subunit: Ssed_4164.
- (S)-2-Acetolactate => (R)-2,3-Dihydroxy-3-methylbutanoate. (R)-2,3-Dihydroxy-3-methylbutanoate + NADP+ <=> (S)-2-Acetolactate + NADPH + H+ (R04439, EC 1.1.1.86). Catalysed by ketol-acid reductoisomerase: Ssed_4166.
- (R)-2,3-Dihydroxy-3-methylbutanoate => 3-Methyl-2-oxobutanoic acid. (R)-2,3-Dihydroxy-3-methylbutanoate <=> 3-Methyl-2-oxobutanoic acid + H2O (R04441, EC 4.2.1.9). Catalysed by dihydroxy-acid dehydratase: Ssed_4162.
- Pantetheine => Pantetheine 4'-phosphate. ATP + Pantetheine <=> ADP + Pantetheine 4'-phosphate (R02971, EC 2.7.1.33). Catalysed by type I pantothenate kinase: Ssed_4333.
- N-((R)-Pantothenoyl)-L-cysteine => (R)-4'-Phosphopantothenoyl-L-cysteine. ATP + N-((R)-Pantothenoyl)-L-cysteine <=> ADP + (R)-4'-Phosphopantothenoyl-L-cysteine (R04391, EC 2.7.1.33). Catalysed by type I pantothenate kinase: Ssed_4333.

[Compounds on the reference map, across all species]
CoA; Pyruvate; L-Aspartate; Adenosine 3',5'-bisphosphate; L-Cysteine; beta-Alanine; Uracil; 3-Methyl-2-oxobutanoic acid; L-Valine; Acyl-carrier protein; 5,6-Dihydrouracil; (R)-Pantoate; Spermine; Pantetheine; Pantothenate; Dephospho-CoA; 2-Dehydropantoate; (R)-4-Dehydropantoate; (R)-3,3-Dimethylmalate; Pantetheine 4'-phosphate; 3-Ureidopropionate; D-4'-Phosphopantothenate; Apo-[acyl-carrier protein]; N-((R)-Pantothenoyl)-L-cysteine; (R)-2,3-Dihydroxy-3-methylbutanoate; (R)-4'-Phosphopantothenoyl-L-cysteine; 3-Aminopropanal; Pantothenol; (S)-2-Acetolactate; (R)-4-Phosphopantoate

[Modules complete in this genome]
- Valine/isoleucine biosynthesis, pyruvate => valine / 2-oxobutanoate => isoleucine (M00019)
- Coenzyme A biosynthesis, pantothenate => CoA (M00120)

[Related pathways]
- Glycolysis / Gluconeogenesis; Pyrimidine metabolism; Alanine, aspartate and glutamate metabolism; Cysteine and methionine metabolism; Arginine and proline metabolism; beta-Alanine metabolism; Propanoate metabolism
